Reactions without an EC number in the metabolic network rhea_BUCAI of Buchnera aphidicola subsp. Acyrthosiphon pisum (strain APS) (Acyrthosiphon pisum symbiotic bacterium)

- H(+) (translocated) <=> H(+) [generic compartment 1]
- 2 a 1,2-diacyl-sn-glycero-3-phospho-(1'-sn-glycerol) <=> a cardiolipin + glycerol [generic compartment 1]. Genes: BU273
- 3-oxo-(5Z)-dodecenoyl-[ACP] + holo-[ACP] + CO2 <=> (3Z)-decenoyl-[ACP] + carboxyacetyl-[acyl-carrier protein] [generic compartment 1]. Genes: BU092
- a tRNA with a 3' CCA end + 2 CTP + ATP <=> 3 diphosphate + a tRNA with a 3' CCACCA end [generic compartment 1]. Genes: BU061
- [protein]-peptidylproline (omega=0) <=> [protein]-peptidylproline (omega=180) [generic compartment 1]. Genes: BU533 or BU140 or BU474
